Organism: Bartonella schoenbuchensis m07a. Proteins placed by automatic annotation (unreviewed entries).

Sub-pathway: protein N(6)-(lipoyl)lysine from octanoyl-[acyl-carrier-protein]
Step 1 of 2: lipoyl(octanoyl) transferase (EC 2.3.1.181). Genes: lipB (m07a_06210, N6UGV5)
  octanoyl-[ACP] + L-lysyl-[protein] = N(6)-octanoyl-L-lysyl-[protein] + holo-[ACP] + H(+) [RHEA:17665]
Step 2 of 2: lipoyl synthase (EC 2.8.1.8). Genes: lipA (m07a_04580, N6VCV6)
  [[Fe-S] cluster scaffold protein carrying a second [4Fe-4S](2+) cluster] + N(6)-octanoyl-L-lysyl-[protein] + 2 oxidized [2Fe-2S]-[ferredoxin] + 2 S-adenosyl-L-methionine + 4 H(+) = [[Fe-S] cluster scaffold protein] + N(6)-[(R)-dihydrolipoyl]-L-lysyl-[protein] + 4 Fe(3+) + 2 hydrogen sulfide + 2 5'-deoxyadenosine + 2 L-methionine + 2 reduced [2Fe-2S]-[ferredoxin] [RHEA:16585]

Pathway: protein lipoylation via endogenous pathway (protein modification) in Bartonella schoenbuchensis m07a.
